Organism: Carpinus fangiana
Source: MapMan bin assignment (PLAZA 5.0)

NADH:cytochrome-b5 reductase (4):
Cfa019869, Cfa022855, Cfa010454, Cfa010247

Cytochrome shuttle hemoprotein (6):
Cfa018024, Cfa025348, Cfa014922, Cfa016188, Cfa008861, Cfa002572

MapMan bin: Lipid metabolism > fatty acid biosynthesis > fatty acid desaturation > electron supply
Identifier: 5.1.7.1
Parent bin: Lipid metabolism > fatty acid biosynthesis > fatty acid desaturation
Child terms with annotated genes: Lipid metabolism > fatty acid biosynthesis > fatty acid desaturation > electron supply > NADH:cytochrome-b5 reductase (CBR1) (4); Lipid metabolism > fatty acid biosynthesis > fatty acid desaturation > electron supply > cytochrome electron shuttle hemoprotein (Cyt-b5) (6)
